Chrysodeixis includens
======================

Carbohydrate-active enzymes of this genome, by CAZy family (locus or protein name [GenBank protein]).
Taxonomy ID: 689277
Lineage: cellular organisms; Eukaryota; Opisthokonta; Metazoa; Eumetazoa; Bilateria; Protostomia; Ecdysozoa; Panarthropoda; Arthropoda; Mandibulata; Pancrustacea; Altocrustacea; Allotriocarida; Hexapoda; Insecta; Dicondylia; Pterygota; Neoptera; Eumetabola; Endopterygota; Aparaglossata; Panorpida; Amphiesmenoptera; Lepidoptera; Glossata; Neolepidoptera; Heteroneura; Ditrysia; Obtectomera; Noctuoidea; Noctuidae; Plusiinae; Chrysodeixis
Glycoside Hydrolases (GH) in 113 proteins; GlycosylTransferases (GT) in 170 proteins; Carbohydrate Esterases (CE) in 1 proteins; Auxiliary Activitys (AA) in 38 proteins; Carbohydrate-Binding Modules (CBM) in 74 proteins

GH1
  CINC_ LOCUS 7735 [CAH0597639.1]
  CINC_ LOCUS 7731 [CAH0597635.1]
  CINC_ LOCUS 7598 [CAD0205295.1]
  CINC_ LOCUS 7738 [CAH0597642.1]
  CINC_ LOCUS 7736 [CAD0205436.1]
  CINC_ LOCUS 7732 [CAH0597636.1]
  CINC_ LOCUS 7733 (fragment) [CAD0205433.1]
  CINC_ LOCUS 7600 [CAH0597133.1]
  CINC_ LOCUS 7605 [CAH0597138.1]
  CINC_ LOCUS 7599 (fragment) [CAD0205296.1]
  CINC_ LOCUS 7734 (fragment) [CAD0205434.1]
  CINC_ LOCUS 7844 [CAD0205545.1]
  CINC_ LOCUS 7602 [CAH0597135.1]
  CINC_ LOCUS 7601 (fragment) [CAH0597134.1]
  CINC_ LOCUS 7973 (fragment) [CAH0597898.1]
  CINC_ LOCUS 7603 [CAH0597137.1]
  CINC_ LOCUS 7604 [CAH0597136.1]
  CINC_ LOCUS 7612 [CAH0597145.1]
  CINC_ LOCUS 7737 (fragment) [CAD0205437.1]
  CINC_ LOCUS 10313 [CAH0602993.1]
  CINC_ LOCUS 11464 (fragment) [CAH0605489.1]
  CINC_ LOCUS 932 [CAD0199237.1]
  CINC_ LOCUS 5756 [CAD0194907.1]
  CINC_ LOCUS 5547 [CAH0592323.1]
  CINC_ LOCUS 5913 [CAH0592765.1]
GH2
  CINC_ LOCUS 6285 [CAH0594316.1]
  CINC_ LOCUS 2935 [CAH0585620.1]
GH13
  CINC_ LOCUS 3124 (fragment) [CAH0585850.1]
  CINC_ LOCUS 3125 [CAH0585851.1]
  CINC_ LOCUS 10214 (fragment) [CAH0602880.1]
  CINC_ LOCUS 10215 (fragment) [CAD0195919.1]
  CINC_ LOCUS 10747 [CAH0603554.1]
GH13+GH133
  CINC_ LOCUS 12839 [CAH0627487.1]
GH16
  CINC_ LOCUS 2688 [CAD0201008.1]
  CINC_ LOCUS 2685 [CAH0584500.1]
  CINC_ LOCUS 2687 [CAD0201007.1]
  CINC_ LOCUS 12615 [CAH0627201.1]
GH18
  CINC_ LOCUS 8904 [CAH0599782.1]
  CINC_ LOCUS 7256 [CAH0596488.1]
  CINC_ LOCUS 1315 [CAD0199621.1]
  CINC_ LOCUS 406 [CAD0194110.1]
GH18+CBM14
  CINC_ LOCUS 7137 [CAH0596349.1]
  CINC_ LOCUS 8133 (fragment) [CAD0205835.1]
  CINC_ LOCUS 2818 [CAD0201142.1]
GH18+CBM14+GH18+CBM14+CBM14+CBM14+CBM14+CBM14+GH18+GH18+CBM14+GH18
  CINC_ LOCUS 11044 [CAH0604647.1]
GH18+GH18+CBM14
  CINC_ LOCUS 825 [CAH0578987.1]
GH20
  CINC_ LOCUS 4698 [CAH0590118.1]
  CINC_ LOCUS 8316 [CAH0598650.1]
  CINC_ LOCUS 4691 [CAH0590109.1]
  CINC_ LOCUS 7824 [CAH0597739.1]
  CINC_ LOCUS 2619 [CAH0584418.1]
  CINC_ LOCUS 3194 [CAH0585925.1]
  CINC_ LOCUS 1354 [CAH0581107.1]
  CINC_ LOCUS 3193 [CAH0585922.1]
  CINC_ LOCUS 1258 (fragment) [CAH0579498.1]
GH22
  CINC_ LOCUS 4382 [CAH0589192.1]
  CINC_ LOCUS 8128 [CAD0205829.1]
  CINC_ LOCUS 8129 [CAH0598293.1]
  CINC_ LOCUS 4430 [CAH0589245.1]
  CINC_ LOCUS 8130 (fragment) [CAH0598294.1]
  CINC_ LOCUS 2084 [CAH0583074.1]
  CINC_ LOCUS 1709 [CAH0581566.1]
  CINC_ LOCUS 1710 [CAD0200022.1]
  CINC_ LOCUS 729 [CAH0578420.1]
GH27
  CINC_ LOCUS 4703 [CAH0590125.1]
  CINC_ LOCUS 4704 [CAD0203049.1]
  CINC_ LOCUS 5174 [CAH0591564.1]
  CINC_ LOCUS 8185 [CAH0598358.1]
GH29
  CINC_ LOCUS 10954 [CAD0196666.1]
GH30
  CINC_ LOCUS 6813 [CAH0595440.1]
  CINC_ LOCUS 6814 (fragment) [CAD0204506.1]
  CINC_ LOCUS 6815 [CAD0204507.1]
  CINC_ LOCUS 6816 [CAD0204508.1]
  CINC_ LOCUS 12947 [CAH0628675.1]
GH31
  CINC_ LOCUS 3706 [CAH0587854.1]
  CINC_ LOCUS 2307 [CAH0584053.1]
  CINC_ LOCUS 3702 [CAH0587850.1]
  CINC_LOCUS2307 [CAH0584053.1]
GH31+CBM32
  CINC_ LOCUS 8119 [CAD0205820.1]
GH31+GH31
  CINC_ LOCUS 3707 [CAD0202041.1]
GH32
  CINC_ LOCUS 13285 [CAH0629115.1]
  CINC_ LOCUS 853 [CAH0579019.1]
  CINC_ LOCUS 774 [CAH0578923.1]
  CINC_ LOCUS 773 [CAH0578922.1]
  CINC_ LOCUS 775 [CAD0199079.1]
GH37
  CINC_ LOCUS 8586 [CAD0206292.1]
  CINC_ LOCUS 839 [CAH0579003.1]
  CINC_ LOCUS 840 [CAH0579005.1]
GH38
  CINC_ LOCUS 10094 (fragment) [CAD0207116.1]
  CINC_ LOCUS 6113 [CAH0594124.1]
  CINC_ LOCUS 9809 (fragment) [CAH0601926.1]
  CINC_ LOCUS 10093 (fragment) [CAD0207115.1]
  CINC_ LOCUS 733 [CAH0578424.1]
GH47
  CINC_ LOCUS 12973 [CAH0628721.1]
  CINC_ LOCUS 11518 [CAH0605545.1]
  CINC_ LOCUS 542 [CAH0578190.1]
  CINC_ LOCUS 410 [CAH0578042.1]
GH56
  CINC_ LOCUS 8013 [CAH0598162.1]
GH63
  CINC_ LOCUS 8832 [CAD0206540.1]
GH65
  CINC_ LOCUS 10221 [CAH0602887.1]
GH79
  CINC_ LOCUS 7674 [CAH0597575.1]
  CINC_ LOCUS 314 [CAD0194018.1]
GH84
  CINC_ LOCUS 7881 [CAH0597801.1]
GH85
  CINC_ LOCUS 789 [CAH0578948.1]
GH116
  CINC_ LOCUS 1592 [CAH0581399.1]
GHnc
  CINC_ LOCUS 3810 [CAH0587970.1]
  CINC_ LOCUS 1608 [CAD0199918.1]
  CINC_ LOCUS 4206 [CAH0588982.1]
GHnc+CBM14+CBM14+CBM14
  CINC_ LOCUS 1211 [CAD0199517.1]
GT1
  CINC_ LOCUS 8082 [CAD0205783.1]
  CINC_ LOCUS 7211 [CAH0596438.1]
  CINC_ LOCUS 8062 [CAD0205763.1]
  CINC_ LOCUS 8831 [CAH0599554.1]
  CINC_ LOCUS 7210 (fragment) [CAD0204905.1]
  CINC_ LOCUS 8084 [CAD0205785.1]
  CINC_ LOCUS 8083 [CAD0205784.1]
  CINC_ LOCUS 8066 [CAD0205767.1]
  CINC_ LOCUS 8073 [CAD0205774.1]
  CINC_ LOCUS 7213 [CAH0596440.1]
  CINC_ LOCUS 8080 [CAD0205781.1]
  CINC_ LOCUS 8736 (fragment) [CAH0599440.1]
  CINC_ LOCUS 8060 [CAD0205761.1]
  CINC_ LOCUS 8075 [CAH0598234.1]
  CINC_ LOCUS 7212 [CAH0596439.1]
  CINC_ LOCUS 7209 (Ugt40r9) [CAD0204904.1]
  CINC_ LOCUS 8077 [CAD0205778.1]
  CINC_ LOCUS 8081 [CAH0598240.1]
  CINC_ LOCUS 8063 [CAD0205764.1]
  CINC_ LOCUS 6134 [CAH0594153.1]
  CINC_ LOCUS 8076 [CAH0598235.1]
  CINC_ LOCUS 8059 [CAH0598218.1]
  CINC_ LOCUS 8071 [CAD0205772.1]
  CINC_ LOCUS 7208 [CAH0596435.1]
  CINC_ LOCUS 8065 [CAD0205766.1]
  CINC_ LOCUS 8070 [CAD0205771.1]
  CINC_ LOCUS 8087 [CAH0598246.1]
  CINC_ LOCUS 8072 [CAH0598231.1]
  CINC_ LOCUS 8074 [CAD0205775.1]
  CINC_ LOCUS 8061 [CAD0205762.1]
  CINC_ LOCUS 7214 [CAH0596441.1]
  CINC_ LOCUS 6207 [CAH0594228.1]
  CINC_ LOCUS 8078 [CAD0205779.1]
  CINC_ LOCUS 8067 [CAH0598226.1]
  CINC_ LOCUS 8085 [CAD0205786.1]
  CINC_ LOCUS 7216 [CAH0596444.1]
  CINC_ LOCUS 8064 [CAD0205765.1]
  CINC_ LOCUS 8086 [CAD0205787.1]
  CINC_ LOCUS 8079 [CAD0205780.1]
  CINC_ LOCUS 12087 [CAH0625491.1]
  CINC_ LOCUS 12084 [CAH0625487.1]
  CINC_ LOCUS 12088 [CAH0625493.1]
  CINC_ LOCUS 11948 [CAD0197668.1]
  CINC_ LOCUS 12085 [CAH0625488.1]
  CINC_ LOCUS 1089 [CAD0199394.1]
  CINC_ LOCUS 12086 [CAH0625489.1]
  CINC_ LOCUS 1349 [CAD0199656.1]
  CINC_ LOCUS 1697 [CAH0581554.1]
  CINC_ LOCUS 3920 [CAH0588092.1]
  CINC_ LOCUS 10894 [CAH0604488.1]
  CINC_ LOCUS 3059 [CAH0585781.1]
  CINC_ LOCUS 648 [CAH0578322.1]
  CINC_ LOCUS 649 [CAH0578324.1]
GT2
  CINC_ LOCUS 7648 [CAD0205347.1]
  CINC_ LOCUS 13037 [CAH0628802.1]
  CINC_ LOCUS 10411 [CAD0196117.1]
  CINC_ LOCUS 10410 [CAH0603092.1]
  CINC_ LOCUS 12879 [CAD0198607.1]
  CINC_ LOCUS 3863 [CAD0202197.1]
GT3
  CINC_ LOCUS 9815 [CAH0601938.1]
GT4
  CINC_ LOCUS 7045 [CAH0596249.1]
  CINC_ LOCUS 5302 [CAD0203654.1]
  CINC_ LOCUS 12907 [CAH0628624.1]
GT7
  CINC_ LOCUS 4372 [CAH0589181.1]
  CINC_ LOCUS 7707 [CAH0597611.1]
  CINC_ LOCUS 4374 [CAH0589183.1]
  CINC_ LOCUS 4376 (fragment) [CAD0202717.1]
  CINC_ LOCUS 4377 [CAH0589186.1]
  CINC_ LOCUS 790 [CAH0578950.1]
  CINC_ LOCUS 12125 [CAH0625536.1]
GT7+GT7
  CINC_ LOCUS 4378 (fragment) [CAH0589187.1]
GT8
  CINC_ LOCUS 6244 [CAH0594271.1]
  CINC_ LOCUS 5485 [CAH0592255.1]
GT8+GT49
  CINC_ LOCUS 5048 (fragment) [CAH0591403.1]
GT10
  CINC_ LOCUS 5229 (fragment) [CAD0203581.1]
  CINC_ LOCUS 5233 [CAH0591629.1]
  CINC_ LOCUS 7098 [CAD0204793.1]
  CINC_ LOCUS 5230 (fragment) [CAD0203582.1]
  CINC_ LOCUS 1163 [CAH0579399.1]
  CINC_ LOCUS 3957 [CAH0588149.1]
  CINC_ LOCUS 1161 [CAD0199466.1]
  CINC_ LOCUS 1162 [CAH0579398.1]
  CINC_ LOCUS 1160 [CAD0199465.1]
  CINC_ LOCUS 1069 [CAH0579284.1]
  CINC_ LOCUS 1198 [CAD0199504.1]
GT13+GT13
  CINC_ LOCUS 8889 (fragment) [CAD0206598.1]
GT14
  CINC_ LOCUS 2514 [CAH0584303.1]
GT16
  CINC_ LOCUS 9980 [CAD0207001.1]
  CINC_ LOCUS 802 [CAD0199106.1]
  CINC_ LOCUS 11786 [CAH0605859.1]
  CINC_ LOCUS 1841 [CAD0200153.1]
  CINC_ LOCUS 1839 (fragment) [CAH0582794.1]
  CINC_ LOCUS 1840 [CAH0582795.1]
GT20
  CINC_ LOCUS 1393 [CAH0581148.1]
GT22
  CINC_ LOCUS 5079 [CAD0203427.1]
  CINC_ LOCUS 6122 [CAH0594133.1]
  CINC_ LOCUS 5956 [CAH0592816.1]
  CINC_ LOCUS 9143 [CAH0600166.1]
GT23
  CINC_ LOCUS 11919 [CAH0625287.1]
GT24
  CINC_ LOCUS 9274 [CAH0600311.1]
GT25
  CINC_ LOCUS 317 [CAH0577937.1]
GT27
  CINC_ LOCUS 12915 (fragment) [CAD0198643.1]
  CINC_ LOCUS 4221 [CAH0589007.1]
  CINC_ LOCUS 3129 (fragment) [CAH0585855.1]
  CINC_ LOCUS 1361 (fragment) [CAD0199668.1]
GT27+CBM13
  CINC_ LOCUS 9064 [CAH0599963.1]
  CINC_ LOCUS 12916 (fragment) [CAD0198644.1]
  CINC_ LOCUS 4198 [CAH0588974.1]
  CINC_ LOCUS 1706 [CAH0581563.1]
  CINC_ LOCUS 3130 [CAD0201460.1]
  CINC_ LOCUS 439 [CAH0578073.1]
GT29
  CINC_ LOCUS 9464 [CAH0600534.1]
GT31
  CINC_ LOCUS 6186 (fragment) [CAH0594207.1]
  CINC_ LOCUS 7550 [CAD0205245.1]
  CINC_ LOCUS 9076 [CAH0599976.1]
  CINC_ LOCUS 7981 [CAH0598129.1]
  CINC_ LOCUS 8572 [CAH0599164.1]
  CINC_ LOCUS 3183 [CAH0585912.1]
  CINC_ LOCUS 11333 [CAH0604987.1]
  CINC_ LOCUS 10923 [CAH0604520.1]
  CINC_ LOCUS 815 [CAD0199118.1]
  CINC_ LOCUS 9387 [CAH0600444.1]
GT31+GT7
  CINC_ LOCUS 7315 (fragment) [CAH0596825.1]
  CINC_ LOCUS 4035 [CAH0588237.1]
GT32
  CINC_ LOCUS 1268 [CAD0199574.1]
  CINC_ LOCUS 1265 [CAD0199571.1]
  CINC_ LOCUS 1264 [CAH0579507.1]
  CINC_ LOCUS 1267 [CAH0579511.1]
  CINC_ LOCUS 9737 (fragment) [CAD0195786.1]
GT32+GT32
  CINC_ LOCUS 1266 (fragment) [CAD0199572.1]
GT33
  CINC_ LOCUS 2738 [CAH0584561.1]
GT35
  CINC_ LOCUS 1553 [CAH0581330.1]
GT39
  CINC_ LOCUS 10308 (fragment) [CAD0196013.1]
GT41
  CINC_ LOCUS 3369 [CAH0586868.1]
  CINC_ LOCUS 350 [CAH0577976.1]
GT43
  CINC_ LOCUS 12136 [CAD0197858.1]
  CINC_ LOCUS 731 [CAH0578422.1]
GT47+GT64
  CINC_ LOCUS 9401 [CAD0195447.1]
  CINC_ LOCUS 5625 [CAH0592420.1]
GT49
  CINC_ LOCUS 5158 [CAH0591548.1]
  CINC_ LOCUS 13321 [CAD0199050.1]
  CINC_ LOCUS 9552 [CAD0195599.1]
GT50
  CINC_ LOCUS 8378 [CAD0206082.1]
GT54+CBM94
  CINC_ LOCUS 114 [CAH0577726.1]
GT57
  CINC_ LOCUS 6680 [CAH0595286.1]
  CINC_ LOCUS 13108 [CAH0628892.1]
GT58
  CINC_ LOCUS 9290 [CAH0600328.1]
GT59
  CINC_ LOCUS 702 [CAH0578384.1]
GT61
  CINC_ LOCUS 10485 [CAH0603178.1]
GT65
  CINC_ LOCUS 10494 (fragment) [CAH0603187.1]
GT66
  CINC_ LOCUS 6293 [CAD0203982.1]
  CINC_ LOCUS 9172 [CAH0600199.1]
GT68
  CINC_ LOCUS 8868 [CAH0599599.1]
GT76
  CINC_ LOCUS 3842 [CAH0588011.1]
GT90
  CINC_ LOCUS 9252 [CAD0195297.1]
GT92
  CINC_ LOCUS 6447 [CAD0204137.1]
  CINC_ LOCUS 2994 [CAH0585687.1]
  CINC_ LOCUS 882 [CAH0579058.1]
GT98
  CINC_ LOCUS 8652 [CAH0599343.1]
GT105
  CINC_ LOCUS 1581 [CAH0581388.1]
  CINC_ LOCUS 13325 [CAH0629162.1]
  CINC_ LOCUS 13304 [CAH0629138.1]
  CINC_ LOCUS 9394 [CAH0600453.1]
GTnc
  CINC_ LOCUS 10316 (fragment) [CAD0196021.1]
  CINC_ LOCUS 507 [CAH0578149.1]
CE9
  CINC_ LOCUS 13055 [CAH0628827.1]
AA1
  CINC_ LOCUS 8139 [CAH0598303.1]
  CINC_ LOCUS 11210 [CAD0196922.1]
AA3
  CINC_ LOCUS 5033 [CAH0590546.1]
  CINC_ LOCUS 6772 [CAH0595396.1]
  CINC_ LOCUS 5034 [CAH0590547.1]
  CINC_ LOCUS 6771 [CAH0595395.1]
  CINC_ LOCUS 6715 [CAH0595328.1]
  CINC_ LOCUS 6693 [CAD0204384.1]
  CINC_ LOCUS 6770 [CAH0595394.1]
  CINC_ LOCUS 6764 [CAH0595388.1]
  CINC_ LOCUS 6765 [CAH0595389.1]
  CINC_ LOCUS 6768 [CAD0204460.1]
  CINC_ LOCUS 6766 [CAH0595390.1]
  CINC_ LOCUS 4543 [CAD0202887.1]
  CINC_ LOCUS 5234 [CAH0591631.1]
  CINC_ LOCUS 6773 [CAH0595398.1]
  CINC_ LOCUS 6920 [CAH0595551.1]
  CINC_ LOCUS 4544 [CAD0202888.1]
  CINC_ LOCUS 5298 [CAH0591703.1]
  CINC_ LOCUS 8199 [CAH0598373.1]
  CINC_ LOCUS 1746 [CAD0200058.1]
  CINC_ LOCUS 950 (fragment) [CAD0199255.1]
  CINC_ LOCUS 951 [CAH0579138.1]
  CINC_ LOCUS 941 (fragment) [CAH0579127.1]
  CINC_ LOCUS 770 (fragment) [CAD0199074.1]
  CINC_ LOCUS 943 [CAH0579129.1]
  CINC_ LOCUS 788 [CAH0578947.1]
  CINC_ LOCUS 1723 [CAH0581581.1]
  CINC_ LOCUS 772 [CAD0199076.1]
  CINC_ LOCUS 944 (fragment) [CAH0579131.1]
  CINC_ LOCUS 771 (fragment) [CAD0199075.1]
  CINC_ LOCUS 946 (fragment) [CAD0199250.1]
  CINC_ LOCUS 2766 [CAH0585402.1]
  CINC_ LOCUS 4031 [CAH0588233.1]
  CINC_ LOCUS 945 [CAH0579133.1]
  CINC_ LOCUS 9532 [CAH0600631.1]
AA15
  CINC_ LOCUS 11318 [CAH0604971.1]
  CINC_ LOCUS 4085 [CAH0588821.1]
CBM14
  CINC_ LOCUS 9013 [CAH0599907.1]
  CINC_ LOCUS 4934 [CAD0203280.1]
  CINC_ LOCUS 9014 [CAH0599908.1]
  CINC_ LOCUS 6995 [CAH0596180.1]
  CINC_ LOCUS 7200 [CAD0204895.1]
  CINC_ LOCUS 9016 [CAH0599910.1]
  CINC_ LOCUS 6963 [CAD0204656.1]
  CINC_ LOCUS 3291 [CAH0586784.1]
  CINC_ LOCUS 4207 [CAD0202546.1]
  CINC_ LOCUS 1582 [CAD0199892.1]
  CINC_ LOCUS 2817 [CAD0201141.1]
  CINC_ LOCUS 12512 [CAH0627061.1]
  CINC_ LOCUS 10514 [CAH0603210.1]
  CINC_ LOCUS 3161 [CAD0201491.1]
  CINC_ LOCUS 12893 [CAH0628610.1]
  CINC_ LOCUS 12489 [CAH0627037.1]
  CINC_ LOCUS 10173 [CAH0602831.1]
  CINC_ LOCUS 10512 (fragment) [CAH0603206.1]
  CINC_ LOCUS 11315 [CAH0604968.1]
  CINC_ LOCUS 10513 [CAH0603209.1]
  CINC_ LOCUS 9658 [CAD0195707.1]
  CINC_ LOCUS 2043 [CAH0583025.1]
  CINC_ LOCUS 2044 [CAH0583026.1]
  CINC_ LOCUS 9546 [CAD0195593.1]
  CINC_ LOCUS 1869 [CAH0582828.1]
  CINC_ LOCUS 9547 [CAD0195594.1]
  CINC_ LOCUS 9545 [CAD0195592.1]
CBM14+CBM14
  CINC_ LOCUS 8942 [CAD0206651.1]
  CINC_ LOCUS 3949 [CAH0588140.1]
  CINC_ LOCUS 9543 [CAH0600644.1]
  CINC_ LOCUS 9544 [CAD0195591.1]
  CINC_ LOCUS 9633 [CAH0600755.1]
CBM14+CBM14+CBM14
  CINC_ LOCUS 12218 [CAD0197940.1]
  CINC_ LOCUS 9549 [CAH0600650.1]
  CINC_ LOCUS 9634 [CAH0600757.1]
  CINC_ LOCUS 9630 [CAH0600752.1]
  CINC_ LOCUS 9632 [CAH0600754.1]
  CINC_ LOCUS 9629 [CAH0600751.1]
  CINC_ LOCUS 9631 [CAH0600753.1]
  CINC_ LOCUS 9548 [CAH0600649.1]
  CINC_ LOCUS 9657 [CAH0600782.1]
CBM14+CBM14+CBM14+CBM14+CBM14
  CINC_ LOCUS 9098 [CAH0600000.1]
CBM14+CBM14+CBM14+CBM14+CBM14+CBM14+CBM14
  CINC_ LOCUS 3900 [CAD0202237.1]
CBM14+CBM14+CBM14+CBM14+CBM14+CBM14+CBM14+CBM14+CBM14+CBM14+CBM14
  CINC_ LOCUS 3950 [CAH0588141.1]
  CINC_ LOCUS 3951 [CAH0588142.1]
CBM14+CBM14+CBM14+CBM14+CBM14+CBM14+CBM14+CBM14+CBM14+CBM14+CBM14+CBM14+CBM14+CBM14+CBM14
  CINC_ LOCUS 1063 [CAH0579278.1]
CBM14+CBM14+CBM14+CBM14+CBM14+CBM14+CBM14+CBM14+CBM14+CBM14+CBM14+CBM14+CBM14+CBM14+CBM14+CBM14+CBM1
  CINC_ LOCUS 9094 [CAH0599996.1]
CBM21
  CINC_ LOCUS 8698 [CAH0599396.1]
  CINC_ LOCUS 2574 [CAH0584370.1]
CBM39+GH16
  CINC_ LOCUS 2684 [CAH0584499.1]
  CINC_ LOCUS 2686 [CAH0584501.1]
CBM39+GH16+CBM39+GH16+GH16
  CINC_ LOCUS 2689 [CAD0201009.1]
CBM47
  CINC_ LOCUS 137 [CAH0577749.1]
  CINC_ LOCUS 254 [CAH0577873.1]
CBM48
  CINC_ LOCUS 1560 [CAD0199870.1]
CBM48+GH13
  CINC_ LOCUS 4364 [CAH0589172.1]
CBM50
  CINC_ LOCUS 6309 [CAH0594343.1]
CBM57
  CINC_ LOCUS 11123 [CAH0604751.1]
CBMnc
  CINC_ LOCUS 10535 [CAH0603234.1]